# Lipid metabolism > glycerolipid biosynthesis > phosphatidate > endoplasmic reticulum phosphatidate biosynthesis > NAD-dependent glycerol-3-phosphate dehydrogenase

Organism: Petunia axillaris
Source: MapMan bin assignment (PLAZA 5.0)

Genes assigned to this bin (2):
- Peaxi162Scf00130g00824
- Peaxi162Scf01115g00111

Identifier: 5.2.1.2.1
Parent bin: Lipid metabolism > glycerolipid biosynthesis > phosphatidate > endoplasmic reticulum phosphatidate biosynthesis
